Menaquinone biosynthesis in Mucilaginibacter hurinus

Class: Quinol/quinone metabolism. Proteins placed by automatic annotation (unreviewed entries).

Sub-pathway: menaquinol from 1,4-dihydroxy-2-naphthoate
Step 2 of 2: demethylmenaquinone methyltransferase (EC 2.1.1.163). Genes: menG (DJ568_01360, A0A367GSY1)
  a 2-demethylmenaquinol + S-adenosyl-L-methionine = a menaquinol + S-adenosyl-L-homocysteine + H(+) [RHEA:42640]

Not placed at a step:
Member: futalosine hydrolase (EC 3.2.2.26). Genes: mqnB (DJ568_11740, A0A367GM00)
  futalosine + H2O = dehypoxanthine futalosine + hypoxanthine [RHEA:25904]
Member: aminodeoxyfutalosine synthase (EC 2.5.1.120). Genes: mqnE (DJ568_16975, A0A367GJF3)
  3-[(1-carboxyvinyl)-oxy]benzoate + S-adenosyl-L-methionine + H2O = 6-amino-6-deoxyfutalosine + hydrogencarbonate + L-methionine + H(+) [RHEA:33075]
Member: 5,8-dihydroxy-2-naphthoate synthase (EC 4.1.99.29). Genes: mqnD (DJ568_11735, A0A367GN73)
  cyclic dehypoxanthinylfutalosinate = 1,4-dihydroxy-6-naphthoate + dihydroxyacetone [RHEA:33087]
Member: chorismate dehydratase (EC 4.2.1.151). Genes: mqnA (DJ568_16985, A0A367GKX3)
  chorismate = 3-[(1-carboxyvinyl)-oxy]benzoate + H2O [RHEA:40051]
